13-LOX and 13-HPL pathway

Organism: Zea mays
Source: Plant Reactome R-ZMA-1119618; GO: lipoxygenase pathway (GO:0019372)

Inferred computationally, by protein orthology, from the curated rice pathway; names of forms and residue numbers follow that pathway's proteins.

Parent pathway: Secondary metabolism

Steps (the source gives no order):

Step 1. Lipoxygenase
Reaction: LINA + O2 -> 13-HPOD
Location: cytosol
Where:
  LINA = linoleic acid
  13-HPOD = 13(S)-HPODE

Step 2. O2+linolenate->13-HPOT
Reaction: ALA + O2 -> 13-HPOT
Location: cytosol
Catalysed by: Linoleate 13S-lipoxygenase., linoleate 13S-lipoxygenase activity (EC 1.13.11.12)
Where:
  ALA = alpha-linolenic acid
  13-HPOT = (9Z,11E,13S,15Z)-13-hydroperoxyoctadeca-9,11,15-trienoic acid
  Linoleate 13S-lipoxygenase. = any of lox9, Homologues of lipoxygenase protein (LOC_OS04G37430.1), Homologues of lipoxygenase (LOC_OS02G10120.1), LOC103642039
  Homologues of lipoxygenase protein (LOC_OS04G37430.1) = any of lox7, ts1
  Homologues of lipoxygenase (LOC_OS02G10120.1) = any of lox11, lox10
Follows, from another pathway: a phosphatidylcholine+H2O->a 1-acyl-2-lyso-glycerophosphocholine+linolenate (in Jasmonic acid biosynthesis)

Members (6): LOC103642039, lox10, lox11, lox7, lox9, ts1